XMP biosynthesis via de novo pathway in Cottoperca gobio

Class: Purine metabolism. Proteins placed by automatic annotation (unreviewed entries).

Sub-pathway: XMP from IMP
Step 1 of 1: IMP dehydrogenase (EC 1.1.1.205). Genes: impdh1a (A0A6J2PW32), impdh2 (A0A6J2PXH2), impdh1b (A0A6J2S2T7)
  IMP + NAD(+) + H2O = XMP + NADH + H(+) [RHEA:11708]
